pyruvate fermentation to (S)-lactate

Organism: Zea mays P39
Source: MaizeGDB_E2P2_P39 E2P2 pathway table (computationally predicted pathway/genome database)

Steps:
1. pyruvate + NADH + H+ <=> (S)-lactate + NAD+ (EC 1.1.1.27; L-LACTATE-DEHYDROGENASE-RXN)
   enzyme: L-lactate dehydrogenase, encoded by Zm00040ab244570, Zm00040ab244580

Genes (2): Zm00040ab244570, Zm00040ab244580

Identifier: PWY-5481
Synonyms: pyruvic acid fermentation to L-lactic acid
Pathway class: Pyruvate Fermentation to Lactate
Evidence in the reference record: computational

Summary (from the reference record of this pathway):
Pyruvate, the final product of glycolysis, is often converted to lactate in the absence of oxygen. The reaction helps the organism alleviate excess of reducing power in the form of NADH. The enzyme catalyzing this reaction, lactate dehydrogenase, is found in most organisms, including both prokaryotes and eukaryotes. Although there is evidence for protein with similarity to lactate dehydrogenase in Arabidopsis, the biochemical activity and biological importance of this enzyme has not been characterized in this species. But, there is evidence that lactose dehydrogenase transcripts are up-regulated in other plant species, such as tomato, under anoxic conditions. An accompanying rise in lactate dehydrogenase activity occurs under these conditions [PMID 9426593]. pyruvate, the final product of glycolysis, is often converted to lactate in the absence of oxygen. The reaction helps the organism alleviate excess of reducing power in the form of NADH. The enzyme catalyzing this reaction, lactate dehydrogenase, is found in most organisms, including both prokaryotes and eukaryotes.
